Siroheme biosynthesis in Kushneria marisflavi

Class: Porphyrin-containing compound metabolism. Proteins placed by automatic annotation (unreviewed entries).

Other members. Genes: B9H00_07160 (A0A240UT15), B9H00_01505 (A0A240UTT0)
